Organism: Simiaoa sunii. Proteins placed by automatic annotation (unreviewed entries).

Member: glycine hydroxymethyltransferase (EC 2.1.2.1). Genes: glyA (H9Q77_10440, A0A7G9FSK3)
  (6R)-5,10-methylene-5,6,7,8-tetrahydrofolate + glycine + H2O = (6S)-5,6,7,8-tetrahydrofolate + L-serine [RHEA:15481]
Member: methylenetetrahydrofolate reductase (NADH) (EC 1.5.1.54); methylenetetrahydrofolate reductase [NAD(P)H] (EC 1.5.1.20). Genes: metF (H9Q77_01980, A0A7G9FWM4)
  (6S)-5-methyl-5,6,7,8-tetrahydrofolate + NAD(+) = (6R)-5,10-methylene-5,6,7,8-tetrahydrofolate + NADH + H(+) [RHEA:19821]
Member: formate--tetrahydrofolate ligase (EC 6.3.4.3). Genes: fhs (H9Q77_07835, A0A7G9FZH7)
  (6S)-5,6,7,8-tetrahydrofolate + formate + ATP = (6R)-10-formyltetrahydrofolate + ADP + phosphate [RHEA:20221]
Member: methenyltetrahydrofolate cyclohydrolase (EC 3.5.4.9); methylenetetrahydrofolate dehydrogenase (NADP(+)) (EC 1.5.1.5). Genes: folD (H9Q77_07840, A0A7G9FZH8)
  (6R)-5,10-methenyltetrahydrofolate + H2O = (6R)-10-formyltetrahydrofolate + H(+) [RHEA:23700]
  (6R)-5,10-methylene-5,6,7,8-tetrahydrofolate + NADP(+) = (6R)-5,10-methenyltetrahydrofolate + NADPH [RHEA:22812]
Other members. Genes: H9Q77_05810 (A0A7G9G002)

Pathway: tetrahydrofolate interconversion (one-carbon metabolism) in Simiaoa sunii.
